L-serine biosynthesis in Pseudonocardia sulfidoxydans NBRC 16205

Class: Amino-acid biosynthesis. Proteins placed by automatic annotation (unreviewed entries).

Sub-pathway: L-serine from 3-phospho-D-glycerate
Step 1 of 3: phosphoglycerate dehydrogenase (EC 1.1.1.95); 2-oxoglutarate reductase (EC 1.1.1.399). Genes: serA (PSU4_21710, A0A511DFB3)
  (2R)-3-phosphoglycerate + NAD(+) = 3-phosphooxypyruvate + NADH + H(+) [RHEA:12641]
  (R)-2-hydroxyglutarate + NAD(+) = 2-oxoglutarate + NADH + H(+) [RHEA:49612]
Step 2 of 3: phosphoserine transaminase (EC 2.6.1.52). Genes: serC (PSU4_48890, A0A511DM98)
  O-phospho-L-serine + 2-oxoglutarate = 3-phosphooxypyruvate + L-glutamate [RHEA:14329]
  4-(phosphooxy)-L-threonine + 2-oxoglutarate = (R)-3-hydroxy-2-oxo-4-phosphooxybutanoate + L-glutamate [RHEA:16573]
Step 3 of 3: phosphoserine phosphatase (EC 3.1.3.3). Genes: serB (PSU4_14820, A0A511DHP8)
  O-phospho-D-serine + H2O = D-serine + phosphate [RHEA:24873]
  O-phospho-L-serine + H2O = L-serine + phosphate [RHEA:21208]
